2739433.3 (emmamglass/ProbioticsAndWomensHealth): Glyoxylate and dicarboxylate metabolism
Organism: Erythrobacter mangrovi
10 reactions and 22 genes.
The model file names no subsystems; reactions are grouped by the subsystem or pathway that their identifiers have in BiGG, VMH, KEGG or MetaCyc, so a group may be only a fragment of its pathway.
Identifiers like emv:HQR01_05000 are KEGG genes, often of other species, which seem to stand in for this genome's matching genes.

- (R)-3-Hydroxybutanoyl-CoA + NADP <-> Acetoacetyl-CoA + NADPH + H+ in the cytosol. (R)-3-Hydroxybutanoyl-CoA:NADP+ oxidoreductase (EC 1.1.1.36), encoded by emv:HQR01_05000.
- (R)-3-Hydroxybutanoyl-CoA <-> H2O + Crotonyl-CoA in the cytosol. (3R)-3-Hydroxybutanoyl-CoA hydro-lyase (EC 4.2.1.55), encoded by vgo:GJW-30_1_01981 or thp:BG95_02100.
- 2-Phosphoglycolate + H2O -> Phosphate + Glycolate in the cytosol. Phosphoglycolate Phosphatase, Glyoxysomal (EC 3.1.3.18), encoded by emv:HQR01_02450 or emv:HQR01_01850.
- NAD + Glycolate <-> Glyoxalate + NADH + H+ in the cytosol. Glycolate dehydrogenase (NAD) (EC 1.1.1.26, 1.1.1.29, 1.1.99.14), encoded by emv:HQR01_10050 or hlc:CHINAEXTREME09210.
- 4-Hydroxy-2-oxoglutarate <-> Pyruvate + Glyoxalate in the cytosol. 2-Keto-4-Hydroxyglutaric Aldolase (EC 4.1.3.16, 4.1.3.42), encoded by emv:HQR01_12100.
- D-threo-Isocitric acid <-> Succinate + Glyoxalate in the cytosol. ICL (EC 4.1.3.1), encoded by emv:HQR01_08685.
- H2O + 10-Formyltetrahydrofolate <-> Formate + H+ + Tetrahydrofolate in the cytosol. Formyltetrahydrofolate Hydrolase (EC 3.5.1.10), encoded by emv:HQR01_13310.
- NAD + Formate -> NADH + CO2 in the cytosol. Nad+ Oxidoreductase (EC 1.17.1.9, 1.2.1.2), encoded by msq:BKP64_06310 or har:HEAR3435.
- NAD + Glycine + Tetrahydrofolate <-> NADH + CO2 + NH3 + 5-10-Methylenetetrahydrofolate in the cytosol. Aminomethyltransferase (EC 1.4.4.2, 1.8.1.4, 2.1.2.10), encoded by rtc:APU90_00260 or spho:C3E99_02635 or emv:HQR01_12680 or emv:HQR01_12695 or emv:HQR01_12685 or emv:HQR01_09545 or hwc:Hqrw_3646 or emv:HQR01_11360 or emv:HQR01_12690.
- Ethylmalonyl-CoA <-> (2R)-ethylmalonyl-CoA in the cytosol. (2S)-ethylmalonyl-CoA epimerase (EC 5.1.99.1), encoded by emv:HQR01_08300.

Genes: emv:HQR01_05000, vgo:GJW-30_1_01981, thp:BG95_02100, rtc:APU90_00260, spho:C3E99_02635, emv:HQR01_12680, emv:HQR01_12695, emv:HQR01_12685, emv:HQR01_09545, hwc:Hqrw_3646, emv:HQR01_11360, emv:HQR01_12690, emv:HQR01_02450, emv:HQR01_01850, emv:HQR01_10050, hlc:CHINAEXTREME09210, emv:HQR01_13310, emv:HQR01_12100, msq:BKP64_06310, har:HEAR3435, emv:HQR01_08685, emv:HQR01_08300